Protein lipoylation via endogenous pathway in Aeromicrobium endophyticum

Class: Protein modification. Proteins placed by automatic annotation (unreviewed entries).

Sub-pathway: protein N(6)-(lipoyl)lysine from octanoyl-[acyl-carrier-protein]
Step 1 of 2: lipoyl(octanoyl) transferase (EC 2.3.1.181). Genes: lipB (DX116_15090, A0A371P4G5)
  octanoyl-[ACP] + L-lysyl-[protein] = N(6)-octanoyl-L-lysyl-[protein] + holo-[ACP] + H(+) [RHEA:17665]
Step 2 of 2: lipoyl synthase (EC 2.8.1.8). Genes: lipA (DX116_15115, A0A371P3E3)
  [[Fe-S] cluster scaffold protein carrying a second [4Fe-4S](2+) cluster] + N(6)-octanoyl-L-lysyl-[protein] + 2 oxidized [2Fe-2S]-[ferredoxin] + 2 S-adenosyl-L-methionine + 4 H(+) = [[Fe-S] cluster scaffold protein] + N(6)-[(R)-dihydrolipoyl]-L-lysyl-[protein] + 4 Fe(3+) + 2 hydrogen sulfide + 2 5'-deoxyadenosine + 2 L-methionine + 2 reduced [2Fe-2S]-[ferredoxin] [RHEA:16585]
